Organism: Homo sapiens

Components:
1. ATG2A (Autophagy-related protein 2 homolog A, UniProt Q2TAZ0)
2. UBTD1 (Ubiquitin domain-containing protein 1, UniProt Q9HAC8)

hu.MAP: huMAP3_13670.1
Evidence: machine learning method evidence used in automatic assertion (ECO:0008004)

Complex: Predicted complex ATG2A-UBTD1
Complex Portal accession: CPX-19899